resveratrol biosynthesis

Organism: Arabidopsis lyrata
Source: AlyrataCyc enzyme list, placed on PMN pathways by enzyme name (computationally predicted pathway/genome database)

Identifier: PWY-84
Pathway class: Stilbene Biosynthesis; Stilbene Phytoalexin Biosynthesis
Linked pathways: (E)-4-coumaroyl-CoA -> phenylpropanoid biosynthesis
Evidence in the reference record: computational

Summary (from the reference record of this pathway):
General background: Resveratrol (3,5,4'-trihydroxystilbene) is the major polyphenol produced in a restricted number of plant genera with Vitis, Arachis and Pinus as the prime representatives where it is formed as a general response to biotic and abiotic stress. Resveratrol has been recognized as a stilbene-type phytoalexin [PMID 8421520] [PMID 9127691] and represents a parent compound of a family of molecules such as glucosides (e.g. piceid) [PMID 12697026], methylated derivatives (e.g. pterostilbene) and oligomers (α-viniferin, ε-viniferin) [PMID 10552833] with some of them expressing a higher fungicide toxicity than resveratrol itself. The enzyme, stilbene synthase (STS), catalyzing the formation of either resveratrol from p-coumaryl-CoA and/or pinosylvin (pinosylvin metabolism) from cinnamoyl-CoA belongs to the plant specific polyketide synthases and is closely related to the chalcone synthase(s) (CHS) [PMID 2033084] [PMID 8083886]. However, and although both enzymes use the same condensation mechanism up to the tetraketide intermediate the ring closure is different leading to resveratrol via a aldol-type cyclization and decarboxylation (STS) and to naringenin chalcone by means of a Claisen-type cyclization (CHS) [PMID 11432743]. While chalcone synthase is present in most higher plants stilbene synthase has a much more resticted distribution in the plant kingdom. It has been demonstrated that CHS and STS share a high similarity on the DNA and protein level [PMID 2450022] and that the enzyme(s) activity and specificity can be altered by just a few changes on the nucleotide level [PMID 2200709] [PMID 2033084] [PMID 1400374] [PMID 8083886]. Stilbenes have been shown to possess a number of attributes that makes them a desirable compound class for genetic engineering. The introduction of stilbene synthase to plant species devoid of this enzymes leads to the formation of resveratrol [PMID 2103451] and its 3-O-glucosid (piceid) [PMID 8421520], at the same time diminishing the content of the antinutritive sinapate esters in Brassica napus [PMID 16160820] (sinapate ester biosynthesis) or enhancing the tolerance against the grapevine mold Botrytis cinera [PMID 11432907]. The often observed glucosylation of resveratrol has been discussed as protective measure to prevent molecules from enzymic oxidation and therefore extending the half-life of these compounds in the cell [PMID 12697026]. The increase or introduction of resveratrol and its derivatives in plants is highly beneficial for the human diet since stilbenes have been demonstrated to have cardioprotective effects and anticancer properties [PMID 15517885] [PMID 9127691]. About the pathway: Resveratrol is synthesized from p-coumaroyl-CoA and 3 molecules of malonyl-CoA. The enzyme stilbene (or resveratrol) synthase is not very specific and can also accept other CoA esters, aliphatic as well as aromatic ones as primers for poylyketide synthesis including substrates not being present in plants [PMID 12620343] [PMID 11432743]. It is therefore considered as one of the major generators of carbon skeleton diversity in natural products. A common observation for this type of reactions is the occurrence of derailment products such as bis-noryangonin and p-coumaroyltriacetic acid lactone. The formation of bis-noryangonin has been detected in most stilbene synthase catalyzed reactions [PMID 12620343] [PMID 11432743] and has been described as an artificial bye-product of the chalcone/stilbene synthase reaction after the addition of 2 malonyl-CoA [PMID 1155951]. However, the enzyme responsible for the catalysis of bisnoryangonin, i.e. styrylpyrone synthase has been partially purified from Equisetum arvense and demonstrated to be different from chalcone oder stilbene synthase. The enzyme also accepts with lower efficiency caffeoyl-CoA which leads to the formation of hispidin (hispidin) representing another styrylpyrone detected in this more primitive gametophyte. The formation of p-coumaroyltriacetic acid lactone is catalyzed by a novel enzyme distinct from stilbene synthase [PMID 10469148]. The enzyme converts p-coumaryl-CoA and 3 molecules of malonyl-CoA to a novel pyrone, a linear tetraketide which has been elongated but not cyclized, i.e. p-coumaroyltriacetate. The final cyclization to p-coumaryltriacetic acid lactone occurs spontaneously.

Steps:
1. 2 H+ + (E)-4-coumaroyl-CoA + H2O + 3 malonyl-CoA => 4 coenzyme A + 3 CO2 + p-coumaroyltriacetate (EC 2.3.1; RXN-7577)
   no enzyme is linked to this step in the database
2. H+ + (E)-4-coumaroyl-CoA + 2 malonyl-CoA => bis-noryangonin + 3 coenzyme A + 2 CO2 (EC 2.3.1; RXN-7575)
   enzyme: bis-noryangonin synthase, encoded by AL7G16360, AL6G53470, AL1G10240
3. 3 H+ + (E)-4-coumaroyl-CoA + 3 malonyl-CoA => trans-resveratrol + 4 coenzyme A + 4 CO2 (EC 2.3.1.95; RXN-87)
   no enzyme is linked to this step in the database
4. p-coumaroyltriacetate => p-coumaroyltriacetic acid lactone + H2O (RXN-7578; spontaneous)
   follows step 1

Genes (3): AL7G16360, AL6G53470, AL1G10240
